A KEGG organism pathway
Organism: Thermomonas carbonis (Prokaryotes > Bacteria > other Gammaproteobacteria > Thermomonas)
Derived from the reference map by orthology, which does not show that the pathway is active here.

## Reaction sequence 1
1) Phosphatidate => CDP-diacylglycerol. CTP + Phosphatidate <=> Diphosphate + CDP-diacylglycerol (R01799, EC 2.7.7.41). Catalysed by phosphatidate cytidylyltransferase: H9L16_00215.
2) CDP-diacylglycerol => Phosphatidylserine. CDP-diacylglycerol + L-Serine <=> CMP + Phosphatidylserine (R01800, EC 2.7.8.8). Catalysed by CDP-diacylglycerol---serine O-phosphatidyltransferase: pssA (H9L16_07745), H9L16_13610.
3) Phosphatidylserine => Phosphatidylethanolamine. Phosphatidylserine <=> Phosphatidylethanolamine + CO2 (R02055, EC 4.1.1.65). Catalysed by phosphatidylserine decarboxylase: psd (H9L16_15195).

## Further reactions
- 1,2-Diacyl-sn-glycerol => Phosphatidate. ATP + 1,2-Diacyl-sn-glycerol <=> ADP + Phosphatidate (R02240, EC 2.7.1.107). Catalysed by diacylglycerol kinase (ATP): H9L16_08715.
- sn-Glycerol 3-phosphate <=> Glycerone phosphate. sn-Glycerol 3-phosphate + NAD+ <=> Glycerone phosphate + NADH + H+ (R00842, EC 1.1.1.94). Catalysed by glycerol-3-phosphate dehydrogenase (NAD(P)+): H9L16_04305.
- sn-Glycerol 3-phosphate <=> Glycerone phosphate. sn-Glycerol 3-phosphate + NADP+ <=> Glycerone phosphate + NADPH + H+ (R00844, EC 1.1.1.94). Catalysed by glycerol-3-phosphate dehydrogenase (NAD(P)+): H9L16_04305.
- sn-Glycerol 3-phosphate => 1-Acyl-sn-glycerol 3-phosphate. sn-Glycerol 3-phosphate + Acyl-CoA <=> 1-Acyl-sn-glycerol 3-phosphate + CoA (R00851, EC 2.3.1.15). Catalysed by glycerol-3-phosphate O-acyltransferase: plsB (H9L16_04770).
- sn-Glycerol 3-phosphate => 1-Acyl-sn-glycerol 3-phosphate. Acyl phosphate + sn-Glycerol 3-phosphate <=> 1-Acyl-sn-glycerol 3-phosphate + Orthophosphate (R12241, EC 2.3.1.275). Catalysed by acyl phosphate:glycerol-3-phosphate acyltransferase: plsY (H9L16_07185).
- CDP-diacylglycerol => Phosphatidylglycerophosphate. CDP-diacylglycerol + sn-Glycerol 3-phosphate <=> CMP + Phosphatidylglycerophosphate (R01801, EC 2.7.8.5). Catalysed by CDP-diacylglycerol---glycerol-3-phosphate 3-phosphatidyltransferase: pgsA (H9L16_11170).
- Phosphatidylglycerophosphate => Phosphatidylglycerol. Phosphatidylglycerophosphate + H2O <=> Phosphatidylglycerol + Orthophosphate (R02029, EC 3.1.3.27). Catalysed by phosphatidylglycerophosphatase C: H9L16_07430.
- Phosphatidylglycerol => Cardiolipin. 2 Phosphatidylglycerol <=> Cardiolipin + Glycerol (R07390, EC 2.7.8.-). Catalysed by cardiolipin synthase A/B: H9L16_04375, cls (H9L16_05290), H9L16_14965.

The pathway described above: Glycerophospholipid metabolism - Thermomonas carbonis
KEGG pathway tcn00564
Class: Metabolism > Lipid metabolism

## Modules complete in this genome
- Phosphatidylethanolamine (PE) biosynthesis, PA => PS => PE (M00093)
